A KEGG organism pathway
Organism: Escherichia coli BL21(DE3) (Prokaryotes > Bacteria > Enterobacteria > Escherichia)
Projected from a reference pathway through KEGG orthologs, so not all of it need apply to this organism.

## Reaction sequence 1
Step 1: Phosphatidate => CDP-diacylglycerol. CTP + Phosphatidate <=> Diphosphate + CDP-diacylglycerol (R01799, EC 2.7.7.41). Catalysed by phosphatidate cytidylyltransferase: cdsA (ECD_00173), ynbB (ECD_01364).
Step 2: CDP-diacylglycerol => Phosphatidylserine. CDP-diacylglycerol + L-Serine <=> CMP + Phosphatidylserine (R01800, EC 2.7.8.8). Catalysed by CDP-diacylglycerol---serine O-phosphatidyltransferase: pssA (ECD_02479).
Step 3: Phosphatidylserine => Phosphatidylethanolamine. Phosphatidylserine <=> Phosphatidylethanolamine + CO2 (R02055, EC 4.1.1.65). Catalysed by phosphatidylserine decarboxylase: psd (ECD_04030).

## Further reactions
1,2-Diacyl-sn-glycerol => Phosphatidate. ATP + 1,2-Diacyl-sn-glycerol <=> ADP + Phosphatidate (R02240, EC 2.7.1.107). Catalysed by diacylglycerol kinase (ATP): dgkA (ECD_03914).
Phosphatidylcholine => 1-Acyl-sn-glycero-3-phosphocholine. Phosphatidylcholine + H2O <=> 1-Acyl-sn-glycero-3-phosphocholine + Fatty acid (R01315, EC 3.1.1.4). Catalysed by phospholipase A1/A2: pldA (ECD_03700).
Phosphatidylcholine => 2-Acyl-sn-glycero-3-phosphocholine. Phosphatidylcholine + H2O <=> 2-Acyl-sn-glycero-3-phosphocholine + Fatty acid (R01316, EC 3.1.1.32). Catalysed by phospholipase A1/A2: pldA.
sn-Glycero-3-phosphocholine => sn-Glycerol 3-phosphate + Choline. sn-Glycero-3-phosphocholine + H2O <=> Choline + sn-Glycerol 3-phosphate (R01030, EC 3.1.4.46). Catalysed by glycerophosphoryl diester phosphodiesterase: glpQ (ECD_02165), ugpQ (ECD_03298).
sn-Glycerol 3-phosphate <=> Glycerone phosphate. sn-Glycerol 3-phosphate + NAD+ <=> Glycerone phosphate + NADH + H+ (R00842, EC 1.1.1.94). Catalysed by glycerol-3-phosphate dehydrogenase (NAD(P)+): gpsA (ECD_03466).
1-Acyl-sn-glycerol 3-phosphate => Phosphatidate. Phosphatidate + CoA <=> 1-Acyl-sn-glycerol 3-phosphate + Acyl-CoA (R02241, EC 2.3.1.51). Catalysed by 1-acyl-sn-glycerol-3-phosphate acyltransferase: plsC (ECD_02890).
sn-Glycerol 3-phosphate <=> Glycerone phosphate. sn-Glycerol 3-phosphate + NADP+ <=> Glycerone phosphate + NADPH + H+ (R00844, EC 1.1.1.94). Catalysed by glycerol-3-phosphate dehydrogenase (NAD(P)+): gpsA.
sn-Glycerol 3-phosphate <=> Glycerone phosphate. sn-Glycerol 3-phosphate + FAD <=> Glycerone phosphate + FADH2 (R00848, EC 1.1.5.3). Catalysed by glycerol-3-phosphate dehydrogenase: glpA (ECD_02167), glpD (ECD_03277); glycerol-3-phosphate dehydrogenase subunit B: glpB (ECD_02168); glycerol-3-phosphate dehydrogenase subunit C: glpC (ECD_02169).
sn-Glycerol 3-phosphate => 1-Acyl-sn-glycerol 3-phosphate. sn-Glycerol 3-phosphate + Acyl-CoA <=> 1-Acyl-sn-glycerol 3-phosphate + CoA (R00851, EC 2.3.1.15). Catalysed by glycerol-3-phosphate O-acyltransferase: plsB (ECD_03913).
sn-Glycerol 3-phosphate => 1-Acyl-sn-glycerol 3-phosphate. Acyl phosphate + sn-Glycerol 3-phosphate <=> 1-Acyl-sn-glycerol 3-phosphate + Orthophosphate (R12241, EC 2.3.1.275). Catalysed by acyl phosphate:glycerol-3-phosphate acyltransferase: plsY (ECD_02929).
Phosphatidylserine => 2-Acyl-sn-glycero-3-phosphoserine. Phosphatidylserine + H2O <=> 2-Acyl-sn-glycero-3-phosphoserine + Fatty acid (R04034, EC 3.1.1.32). Catalysed by phospholipase A1/A2: pldA.
Ethanolamine <=> Acetaldehyde. Ethanolamine <=> Acetaldehyde + Ammonia (R00749, EC 4.3.1.7). Catalysed by ethanolamine ammonia-lyase large subunit: eutB (ECD_02341); ethanolamine ammonia-lyase small subunit: eutC (ECD_02340); ethanolamine utilization protein EutA: eutA (ECD_02342).
Phosphatidylethanolamine => 1-Acyl-sn-glycero-3-phosphoethanolamine. Phosphatidylethanolamine + H2O <=> 1-Acyl-sn-glycero-3-phosphoethanolamine + Fatty acid (R02053, EC 3.1.1.4). Catalysed by phospholipase A1/A2: pldA.
sn-Glycero-3-phosphoethanolamine => Ethanolamine + sn-Glycerol 3-phosphate. sn-Glycero-3-phosphoethanolamine + H2O <=> Ethanolamine + sn-Glycerol 3-phosphate (R01470, EC 3.1.4.46). Catalysed by glycerophosphoryl diester phosphodiesterase: glpQ, ugpQ.
Phosphatidylethanolamine => 2-Acyl-sn-glycero-3-phosphoethanolamine. Phosphatidylethanolamine + H2O <=> 2-Acyl-sn-glycero-3-phosphoethanolamine + Fatty acid (R02054, EC 3.1.1.32). Catalysed by phospholipase A1/A2: pldA.
2-Acyl-sn-glycero-3-phosphoethanolamine => Phosphatidylethanolamine. Acyl-[acyl-carrier protein] + 2-Acyl-sn-glycero-3-phosphoethanolamine <=> Acyl-carrier protein + Phosphatidylethanolamine (R04864, EC 2.3.1.40). Catalysed by acyl-[acyl-carrier-protein]-phospholipid O-acyltransferase / long-chain-fatty-acid--[acyl-carrier-protein] ligase: aas (ECD_02684).
CDP-diacylglycerol => Phosphatidate. CDP-diacylglycerol + H2O <=> CMP + Phosphatidate (R01797, EC 3.6.1.26). Catalysed by CDP-diacylglycerol pyrophosphatase: cdh (ECD_03803).
CDP-diacylglycerol => Phosphatidylglycerophosphate. CDP-diacylglycerol + sn-Glycerol 3-phosphate <=> CMP + Phosphatidylglycerophosphate (R01801, EC 2.7.8.5). Catalysed by CDP-diacylglycerol---glycerol-3-phosphate 3-phosphatidyltransferase: pgsA (ECD_01877).
Phosphatidylglycerophosphate => Phosphatidylglycerol. Phosphatidylglycerophosphate + H2O <=> Phosphatidylglycerol + Orthophosphate (R02029, EC 3.1.3.27). Catalysed by phosphatidylglycerophosphatase A: pgpA (ECD_00366); phosphatidylglycerophosphatase B: pgpB (ECD_01255); phosphatidylglycerophosphatase C: pgpC (ECD_02454).
Phosphatidylglycerol => Cardiolipin. 2 Phosphatidylglycerol <=> Cardiolipin + Glycerol (R07390, EC 2.7.8.-). Catalysed by cardiolipin synthase A/B: clsB (ECD_00756), clsA (ECD_01223).
Phosphatidylglycerol => Cardiolipin. Phosphatidylglycerol + Phosphatidylethanolamine <=> Cardiolipin + Ethanolamine (R11062, EC 2.7.8.-). Catalysed by cardiolipin synthase C: clsC (ECD_01043).

## Other genes on the map
pldB (ECD_03704): lysophospholipase L2 [K01048; EC 3.1.1.5]

The pathway described above: Glycerophospholipid metabolism - Escherichia coli BL21(DE3)
KEGG pathway ebl00564
Class: Metabolism > Lipid metabolism

## Modules complete in this genome
Phosphatidylethanolamine (PE) biosynthesis, PA => PS => PE (M00093)
